Gut microbiome atlas model msp_1843: Ubiquinone and other terpenoid-quinone biosynthesis
Organism: unclassified Bacteroides (metagenomic species pangenome msp_1843)
12 reactions.
The model file names no subsystems; reactions are grouped by the subsystem or pathway that their identifiers have in BiGG, VMH, KEGG or MetaCyc, so a group may be only a fragment of its pathway.

1. L-Tyrosine:2-oxoglutarate aminotransferase, EC 2.6.1.1, 2.6.1.1, 2.6.1.9, 2.6.1.5, 2.6.1.57, 2.6.1.9
   2-Oxoglutarate + L-Tyrosine <-> L-Glutamate + p-hydroxyphenylpyruvate  (cytosol)

2. Chorismate hydroxymutase, EC 5.4.4.2, 5.4.99.6
   Chorismate <-> Isochorismate  (cytosol)

3. 2-succinyl-5-enolpyruvyl-6-hydroxy-3-cyclohexene-1-carboxylate, EC 2.2.1.9
   2-Oxoglutarate + H+ + Isochorismate -> CO2 + 2-Succinyl-5-enolpyruvyl-6-hydroxy-3-cyclohexene-1-carboxylate  (cytosol)

4. O-succinylbenzoate-CoA synthase, EC 4.2.1.-, 4.2.1.113
   SHCHC -> H2O + Succinylbenzoate  (cytosol)

5. O-Succinylbenzoate:CoA ligase (AMP-forming), EC 6.2.1.26
   ATP + CoA + H+ + Succinylbenzoate -> PPi + AMP + Succinylbenzoyl-CoA  (cytosol)

6. rxn05024, EC 4.1.3.36
   H+ + Succinylbenzoyl-CoA -> H2O + 1,4-Dihydroxy-2-naphthoyl-CoA  (cytosol)

7. rxn05023, EC 3.1.2.-
   H2O + 1,4-Dihydroxy-2-naphthoyl-CoA -> CoA + H+ + 1-4-Dihydroxy-2-naphthoate  (cytosol)

8. Octaprenyl-hydroxybenzoate decarboxylase, EC 4.1.1.-
   H+ + 3-Octaprenyl-4-hydroxybenzoate -> CO2 + 2-Octaprenylphenol  (cytosol)

9. 2-octaprenyl-6-hydroxyphenol methylase, EC 2.1.1.64
   S-Adenosyl-L-methionine + 2-Octaprenyl-6-hydroxyphenol -> S-Adenosyl-homocysteine + H+ + 2-Octaprenyl-6-methoxyphenol  (cytosol)

10. 3-demethylubiquinone-9 3-o-methyltransferase, EC 2.1.1.64
   S-Adenosyl-L-methionine + 2-Octaprenyl-3-methyl-5-hydroxy-6-methoxy-1,4-benzoquinone <-> S-Adenosyl-homocysteine + Ubiquinone-8  (cytosol)

11. S-adenosyl-L-methionine:3-polyprenylcatechol 1-O-methyltransferase, EC 2.1.1.-
   S-Adenosyl-L-methionine + 3-Polyprenylcatechol <-> S-Adenosyl-homocysteine + 2-Polyprenyl-6-methoxyphenol  (cytosol)

12. rxn11642, EC 4.1.1.-
   CO2 + 2-Polyprenylphenol <-> H+ + 4-Hydroxy-3-polyprenylbenzoate  (cytosol)